Pathway: Streptomycin biosynthesis - Thalassotalea nanhaiensis
KEGG pathway tnn00521
Organism: Thalassotalea nanhaiensis (Prokaryotes > Bacteria > other Gammaproteobacteria > Thalassotalea)
Genes are placed on KEGG's reference pathway by orthology. The organism may not use every step.
Only part of this genome's gene assignments is listed here.
Class: Metabolism > Biosynthesis of other secondary metabolites

Streptomycin is an aminocyclitol-aminoglycoside antibiotic produced by Streptomyces griseus. Streptomycin consists of aminocyclitol (streptidine), 6-deoxyhexose (streptose), and N-methyl-L-glucosamine moieties, which are formed by independent biosynthetic pathways. All of the moieties are derived from D-glucose. The streptidine moiety is synthesized via myo-inositol, which is then oxidized at C-1 and transaminated to give scyllo-inosamine. After phosphorylation, the compound is transamidinated by arginine. The same procedure is repeated at the C-3 position. The streptose moiety is made from D-glucose via a dTDP-glucose pathway. The exact biosynthetic route for the N-methyl-L-glucosamine moiety is unknown, though the biosynthetic gene cluster have been proposed.

Reactions:
D-Glucose 1-phosphate <=> D-Glucose 6-phosphate (R08639, EC 5.4.2.2). Catalysed by phosphoglucomutase: pgm (RI845_08560).
1D-myo-Inositol 3-phosphate => myo-Inositol. 1D-myo-Inositol 3-phosphate + H2O <=> myo-Inositol + Orthophosphate (R01187, EC 3.1.3.25). Catalysed by myo-inositol-1(or 4)-monophosphatase: suhB (RI845_04760).
